RUNX1 regulates transcription of genes involved in BCR signaling

Organism: Caenorhabditis elegans
Source: Reactome R-CEL-8939245; GO: regulation of B cell receptor signaling pathway (GO:0050855)

Inferred computationally, by protein orthology, from the curated human pathway; names of forms and residue numbers follow that pathway's proteins.

PMID: 14970218, 10455134

Part of: Transcriptional regulation by RUNX1

Steps:

Step 1. RUNX1 binds ELF2
RUNX1:CBFB + elf-1 -> RUNX1:CBFB:ELF2
Compartment: nucleoplasm
Where:
  RUNX1:CBFB = complex of bro-1, RUNX1 (rnt-1)
  RUNX1:CBFB:ELF2 = complex of RUNX1:CBFB, elf-1
PMID: 14970218
Follows, from another pathway: CBFB binds RUNX1 (in Regulation of RUNX1 Expression and Activity)

Genes (3): bro-1, elf-1, rnt-1